One subsystem of Path2Models BMID000000141629, a genome-scale metabolic model of Ralstonia solanacearum PSI07: 14 reactions and 10 genes.
The model assigns no subsystems; reactions are grouped by the KEGG pathway of their KEGG reaction, so a group may be only a fragment of its pathway. Arrows are two-way because the pipeline did not curate directions.

1. 5-fluoromuconolactone lactonohydrolase, EC 3.1.1.45
   H2O + 5-Fluoromuconolactone ⇌ 2 H(+) + maleylacetate + fluoride  (intracellular)
   Genes: RPSI07_1194 or RPSI07_mp1344

2. 4-fluoromuconolactone lactonohydrolase, EC 3.1.1.45
   H2O + 4-Fluoromuconolactone ⇌ 2 H(+) + maleylacetate + fluoride  (intracellular)
   Genes: RPSI07_1194 or RPSI07_mp1344

3. 3-fluorocatechol:oxygen 1,2-oxidoreductase, EC 1.13.11.1
   2 H(+) + 2-fluoromuconate ⇌ dioxygen + 3-fluorocatechol  (intracellular)
   Genes: RPSI07_1888

4. 3-fluorocyclohexadiene-cis,cis-1,2-diol-1-carboxylate:NAD+oxidoreductase (decarboxylating), EC 1.3.1.25
   H(+) + NAD(+) + 3-Fluorocyclohexadiene-cis,cis-1,2-diol-1-carboxylate ⇌ H(+) + NADH(2-) + CO(2) + 3-fluorocatechol  (intracellular)
   Genes: RPSI07_1884

5. 4-fluorocyclohexadiene-cis,cis-1,2-diol-1-carboxylate:NAD+oxidoreductase (decarboxylating), EC 1.3.1.25
   H(+) + NAD(+) + 4-Fluorocyclohexadiene-cis,cis-1,2-diol-1-carboxylate ⇌ H(+) + NADH(2-) + CO(2) + 4-Fluorocatechol  (intracellular)
   Genes: RPSI07_1884

6. 5-Fluorocyclohexadiene-cis,cis-1,2-diol-1-carboxylate:NAD+oxidoreductase (decarboxylating), EC 1.3.1.25
   H(+) + NAD(+) + 5-Fluorocyclohexadiene-cis,cis-1,2-diol-1-carboxylate ⇌ H(+) + NADH(2-) + CO(2) + 4-Fluorocatechol  (intracellular)
   Genes: RPSI07_1884

7. 4-fluorocatechol:oxygen 1,2-oxidoreductase, EC 1.13.11.1
   2 H(+) + 3-Fluoro-cis,cis-muconate ⇌ dioxygen + 4-Fluorocatechol  (intracellular)
   Genes: RPSI07_1888

8. 3-fluorobenzoate,NADH:oxygen oxidoreductase (1,2-hydroxylating), EC 1.14.12.10
   H(+) + NADH(2-) + dioxygen + 3-fluorobenzoate ⇌ NAD(+) + 5-Fluorocyclohexadiene-cis,cis-1,2-diol-1-carboxylate  (intracellular)
   Genes: RPSI07_1885 or RPSI07_1886 or RPSI07_1887

9. 4-fluorobenzoate,NADH:oxygen oxidoreductase (1,2-hydroxylating), EC 1.14.12.10
   H(+) + NADH(2-) + dioxygen + 4-fluorobenzoate ⇌ NAD(+) + 4-Fluorocyclohexadiene-cis,cis-1,2-diol-1-carboxylate  (intracellular)
   Genes: RPSI07_1885 or RPSI07_1886 or RPSI07_1887

10. 2-fluorobenzoate,NADH:oxygen oxidoreductase (1,2-hydroxylating), EC 1.14.12.10
   H(+) + NADH(2-) + dioxygen + 2-fluorobenzoate ⇌ NAD(+) + 2-Fluorocyclohexadiene-cis,cis-1,2-diol-1-carboxylate  (intracellular)
   Genes: RPSI07_1885 or RPSI07_1886 or RPSI07_1887

11. 2-fluorobenzoate,NADH:oxygen oxidoreductase (1,2-hydroxylating), EC 1.14.12.10
   H(+) + NADH(2-) + dioxygen + 2-fluorobenzoate ⇌ NAD(+) + 6-Fluorocyclohexadiene-cis,cis-1,2-diol-1-carboxylate  (intracellular)
   Genes: RPSI07_1885 or RPSI07_1886 or RPSI07_1887

12. 3-fluorobenzoate,NADH:oxygen oxidoreductase (1,2-hydroxylating), EC 1.14.12.10
   H(+) + NADH(2-) + dioxygen + 3-fluorobenzoate ⇌ NAD(+) + 3-Fluorocyclohexadiene-cis,cis-1,2-diol-1-carboxylate  (intracellular)
   Genes: RPSI07_1885 or RPSI07_1886 or RPSI07_1887

13. 4-fluoromuconolactone lyase (decyclizing), EC 5.5.1.1
   H(+) + 3-Fluoro-cis,cis-muconate ⇌ 4-Fluoromuconolactone  (intracellular)
   Genes: RPSI07_1890

14. 3,5-dibromo-4-hydroxybenzamide hydro-lyase (nitrile-forming), EC 4.2.1.84
   H2O + 3,5-dibromo-4-oxidobenzonitrile(1-) ⇌ 3,5-Dibromo-4-hydroxybenzamide  (intracellular)
   Genes: RPSI07_2728 or RPSI07_2729

Subsystem: Fluorobenzoate degradation